Organism: Martinezella paranaensis. Proteins placed by automatic annotation (unreviewed entries).

Sub-pathway: protein N(6)-(lipoyl)lysine from octanoyl-[acyl-carrier-protein]
Step 1 of 2: lipoyl(octanoyl) transferase (EC 2.3.1.181). Genes: lipB (GGD50_001210, A0A7W8XNQ9)
  octanoyl-[ACP] + L-lysyl-[protein] = N(6)-octanoyl-L-lysyl-[protein] + holo-[ACP] + H(+) [RHEA:17665]
Step 2 of 2: lipoyl synthase (EC 2.8.1.8). Genes: lipA (GGD50_001049, A0A7W8XN47)
  [[Fe-S] cluster scaffold protein carrying a second [4Fe-4S](2+) cluster] + N(6)-octanoyl-L-lysyl-[protein] + 2 oxidized [2Fe-2S]-[ferredoxin] + 2 S-adenosyl-L-methionine + 4 H(+) = [[Fe-S] cluster scaffold protein] + N(6)-[(R)-dihydrolipoyl]-L-lysyl-[protein] + 4 Fe(3+) + 2 hydrogen sulfide + 2 5'-deoxyadenosine + 2 L-methionine + 2 reduced [2Fe-2S]-[ferredoxin] [RHEA:16585]

Pathway: protein lipoylation via endogenous pathway (protein modification) in Martinezella paranaensis.
